A KEGG organism pathway
Organism: Fictibacillus tiangongensis JL2B1089
Genes are placed on KEGG's reference pathway by orthology. The organism may not use every step.
Only part of this genome's gene assignments is listed here.

Reaction sequence 1 (genes listed for only part of it)
1. Glycine + Lipoylprotein => [Protein]-S8-aminomethyldihydrolipoyllysine + CO2. Reaction R03425.
2. [Protein]-S8-aminomethyldihydrolipoyllysine + Tetrahydrofolate <=> Dihydrolipoylprotein + 5,10-Methylenetetrahydrofolate + Ammonia (R04125, EC 2.1.2.10). Catalysed by glycine cleavage system T protein (aminomethyltransferase): gcvT (ACNJYY_13775).
3. Dihydrolipoylprotein => Lipoylprotein. Dihydrolipoylprotein + NAD+ <=> Lipoylprotein + NADH + H+ (R03815, EC 1.8.1.4). Catalysed by dihydrolipoyl dehydrogenase: lpdA (ACNJYY_08670), lpdA (ACNJYY_13560).
4. From the substrate of step 2: Glycine + Tetrahydrofolate => Ammonia + 5,10-Methylenetetrahydrofolate. Glycine + Tetrahydrofolate + NAD+ <=> 5,10-Methylenetetrahydrofolate + Ammonia + CO2 + NADH + H+ (R01221, EC 1.4.1.27). Catalysed by dihydrolipoyl dehydrogenase: lpdA; glycine cleavage system T protein (aminomethyltransferase): gcvT.

Further reactions
* L-Serine => Pyruvate. L-Serine <=> Pyruvate + Ammonia (R00220, EC 4.3.1.19). Catalysed by threonine dehydratase: ilvA (ACNJYY_14990).
* L-Threonine => 2-Oxobutanoate. L-Threonine <=> 2-Oxobutanoate + Ammonia (R00996, EC 4.3.1.19). Catalysed by threonine dehydratase: ilvA.

The pathway described above: Glycine, serine and threonine metabolism - Fictibacillus tiangongensis JL2B1089
KEGG pathway ftgc00260
Class: Metabolism > Amino acid metabolism

Serine is derived from 3-phospho-D-glycerate, an intermediate of glycolysis, and glycine is derived from serine. Threonine is an essential amino acid, which animals cannot synthesize. In bacteria and plants, threonine is derived from aspartate.
